Multi-process regulation > PEB protein-dependent signalling > regulatory protein (PEBP)
Brassica rapa, MapMan bin assignment (PLAZA 5.0)

Identifier: 27.8.1
Parent bin: Multi-process regulation > PEB protein-dependent signalling

Genes assigned to this bin (12):
BraA09t41378Z, BraA03t11866Z, BraA10t45270Z, BraA07t30912Z, BraA06t25815Z, BraA07t29545Z, BraA07t31774Z, BraA04t17671Z, BraA02t04787Z, BraA02t06380Z, BraA03t09521Z, BraA06t24548Z
